Coenzyme A biosynthesis in Acetobacter ascendens

Class: Cofactor biosynthesis. Proteins placed by automatic annotation (unreviewed entries).

Sub-pathway: CoA from (R)-pantothenate
Step 1 of 5: pantothenate kinase (EC 2.7.1.33). Genes: coaX (A4S02_06340, A0A1D8QVT6)
  (R)-pantothenate + ATP = (R)-4'-phosphopantothenate + ADP + H(+) [RHEA:16373]
Step 3 of 5: phosphopantothenoylcysteine decarboxylase (EC 4.1.1.36); phosphopantothenate--cysteine ligase (CTP) (EC 6.3.2.5). Genes: coaBC (A4S02_04150, A0A1D8QUR6)
  N-[(R)-4-phosphopantothenoyl]-L-cysteine + H(+) = (R)-4'-phosphopantetheine + CO2 [RHEA:16793]
  (R)-4'-phosphopantothenate + L-cysteine + CTP = N-[(R)-4-phosphopantothenoyl]-L-cysteine + CMP + diphosphate + H(+) [RHEA:19397]
Step 4 of 5: pantetheine-phosphate adenylyltransferase (EC 2.7.7.3). Genes: coaD (A4S02_13690, A0A1D8QZ95)
  (R)-4'-phosphopantetheine + ATP + H(+) = 3'-dephospho-CoA + diphosphate [RHEA:19801]
Step 5 of 5: dephospho-CoA kinase (EC 2.7.1.24). Genes: coaE (A4S02_02290, A0A1D8QTW5)
  3'-dephospho-CoA + ATP = ADP + CoA + H(+) [RHEA:18245]
